RNA biosynthesis > transcriptional regulation > transcriptional repression > transcriptional repressor (NF-X1)
Musa acuminata, MapMan bin assignment (PLAZA 5.0)

Identifier: 15.5.51.5
Parent bin: RNA biosynthesis > transcriptional regulation > transcriptional repression

Genes assigned to this bin (2):
- Ma02_g20780
- Ma07_g12240
